Organism: Bartonella australis AUST/NH1. Proteins placed by automatic annotation (unreviewed entries).

Sub-pathway: glutaryl-CoA from L-lysine
Step 6 of 6: dihydrolipoyllysine-residue succinyltransferase (EC 2.3.1.61). Genes: sucB (BAnh1_12740, M1PET2)
  N(6)-[(R)-dihydrolipoyl]-L-lysyl-[protein] + succinyl-CoA = N(6)-[(R)-S(8)-succinyldihydrolipoyl]-L-lysyl-[protein] + CoA [RHEA:15213]

Pathway: L-lysine degradation via saccharopine pathway (amino-acid degradation) in Bartonella australis AUST/NH1.
